Tyrosine metabolism in Synergistetes bacterium SGP1
Subsystem of Path2Models BMID000000142730, a genome-scale metabolic model of Synergistetes bacterium SGP1. It holds 4 reactions and 2 genes.
The model assigns no subsystems; reactions are grouped by the KEGG pathway of their KEGG reaction, so a group may be only a fragment of its pathway. Arrows are two-way because the pipeline did not curate directions.

1. 3,4-dihydroxyphenylethyleneglycol:NAD+ oxidoreductase (MNXR111_i), EC 1.1.1.1
   3,4-dihydroxyphenylethyleneglycol + NAD(+) ⇌ H(+) + NADH(2-) + 3,4-dihydroxymandelaldehyde  (intracellular)
   Genes: SY1_15730

2. L-tyrosine:2-oxoglutarate aminotransferase (MNXR32524_i), EC 2.6.1.1, 2.6.1.5, 2.6.1.57, 2.6.1.9
   2-oxoglutarate + L-tyrosine zwitterion ⇌ 3-(4-hydroxyphenyl)pyruvate + L-glutamate  (intracellular)
   Genes: SY1_20750

3. L-Tyrosine:oxygen oxidoreductase (deaminating) (MNXR14134_i), EC 1.4.3.2
   H(+) + H2O + dioxygen + L-tyrosine zwitterion ⇌ H(+) + NH4(+) + 3-(4-hydroxyphenyl)pyruvate + hydrogen peroxide  (intracellular)
   Genes: SY1_20750

4. L-tyrosine:pyruvate aminotransferase (MNXR18726_i), EC 2.6.1.58
   pyruvate + L-tyrosine zwitterion ⇌ 3-(4-hydroxyphenyl)pyruvate + L-alanine zwitterion  (intracellular)
   Genes: SY1_20750